Organism: Gossypium anomalum. Proteins placed by automatic annotation (unreviewed entries).

Sub-pathway: CDP-diacylglycerol from sn-glycerol 3-phosphate
Step 1 of 3: glycerol-3-phosphate 1-O-acyltransferase (EC 2.3.1.15). Genes: CXB51_030438 (A0A8J5Y3W4), CXB51_020025 (A0A8J5Z0J8), CXB51_007726 (A0A8J5ZR68)
  sn-glycerol 3-phosphate + an acyl-CoA = a 1-acyl-sn-glycero-3-phosphate + CoA [RHEA:15325]
Step 2 of 3: 1-acylglycerol-3-phosphate O-acyltransferase (EC 2.3.1.51). Genes: CXB51_035669 (A0A8J5XYF5), CXB51_021683 (A0A8J5Y8D9), CXB51_022578 (A0A8J5YHL5)
  a 1-acyl-sn-glycero-3-phosphate + an acyl-CoA = a 1,2-diacyl-sn-glycero-3-phosphate + CoA [RHEA:19709]
Step 3 of 3: phosphatidate cytidylyltransferase (EC 2.7.7.41). Genes: CXB51_017011 (A0A8J5YGJ2), CXB51_016038 (A0A8J5Z2K4), CXB51_012093 (A0A8J5Z4Y2), CXB51_027061 (A0A8J5Z5U7), CXB51_021662 (A0A8J6CRT7)
  a 1,2-diacyl-sn-glycero-3-phosphate + CTP + H(+) = a CDP-1,2-diacyl-sn-glycerol + diphosphate [RHEA:16229]

Not placed at a step:
Other members. Genes: CXB51_030969 (A0A8J5YWB9)

Pathway: CDP-diacylglycerol biosynthesis (phospholipid metabolism) in Gossypium anomalum.
